Organism: Ceratophyllum demersum
Source: MapMan bin assignment (PLAZA 5.0)

Genes assigned to this bin (2):
- CDE01G0803
- CDE12G0561

MapMan bin: RNA processing > pre-mRNA splicing > U1/U2/U4/U5-associated Sm accessory ribonucleoprotein complex > component Sm-E
Identifier: 16.2.2.5
Parent bin: RNA processing > pre-mRNA splicing > U1/U2/U4/U5-associated Sm accessory ribonucleoprotein complex
